# RNA biosynthesis > organelle machinery > RNA polymerase activities > plastid-encoded RNA polymerase (PEP) complex > regulatory co-factor components > component TAC5

Organism: Lupinus albus
Source: MapMan bin assignment (PLAZA 5.0)

Genes assigned to this bin (1):
- Lalb_Chr02g0150781

Identifier: 15.6.1.2.3.1
Parent bin: RNA biosynthesis > organelle machinery > RNA polymerase activities > plastid-encoded RNA polymerase (PEP) complex > regulatory co-factor components
